Organism: Rhodobacter sphaeroides 2.4.1
Source: GCF_000012905Cyc 28.1 (computationally predicted pathway/genome database)

Steps:
1. uracil + NADPH + H+ => 5,6-dihydrouracil + NADP+ (EC 1.3.1.2)
   enzyme: dihydropyrimidine dehydrogenase, encoded by RSP_0187
2. H2O + 5,6-dihydrouracil => H+ + 3-ureidopropanoate (EC 3.5.2.2)
   enzyme: dihydropyrimidinase, encoded by dht (RSP_0183), RSP_3462
3. 3-ureidopropanoate + H2O + 2 H+ => β-alanine + ammonium + CO2 (EC 3.5.1.6)
   enzyme: N-carbamoyl-L-amino acid amidohydrolase, encoded by RSP_1455, RSP_0184

Genes (5): RSP_0187, dht, RSP_3462, RSP_1455, RSP_0184

Pathway name: uracil degradation I (reductive)

Identifier: PWY-3982
Synonyms: β-alanine biosynthesis
Pathway class: β Alanine Biosynthesis; Uracil Degradation
Linked pathways: uracil -> pyrimidine deoxyribonucleosides degradation
Evidence: computational
